Organism: Clostridium combesii. Proteins placed by automatic annotation (unreviewed entries).

Sub-pathway: dimethylallyl diphosphate from (2E)-4-hydroxy-3-methylbutenyl diphosphate
Step 1 of 1: 4-hydroxy-3-methylbut-2-enyl diphosphate reductase (EC 1.17.7.4). Genes: ispH (CS538_04165, A0A2G7HMS7)
  dimethylallyl diphosphate + 2 oxidized [2Fe-2S]-[ferredoxin] + H2O = (2E)-4-hydroxy-3-methylbut-2-enyl diphosphate + 2 reduced [2Fe-2S]-[ferredoxin] + 2 H(+) [RHEA:24825]
  isopentenyl diphosphate + 2 oxidized [2Fe-2S]-[ferredoxin] + H2O = (2E)-4-hydroxy-3-methylbut-2-enyl diphosphate + 2 reduced [2Fe-2S]-[ferredoxin] + 2 H(+) [RHEA:24488]

Pathway: dimethylallyl diphosphate biosynthesis (isoprenoid biosynthesis) in Clostridium combesii.
